# External stimuli response > temperature > cold response > cold-responsive protein kinase (CRPK)

Organism: Malus domestica
Source: MapMan bin assignment (PLAZA 5.0)

Genes assigned to this bin (5):
- MD11G1260300
- MD06G1116000
- MD10G1198000
- MD05G1214900
- MD03G1240900

Identifier: 26.4.3.3
Parent bin: External stimuli response > temperature > cold response
